L-proline biosynthesis in Methylotuvimicrobium buryatense

Class: Amino-acid biosynthesis. Proteins placed by automatic annotation (unreviewed entries).

Sub-pathway: L-glutamate 5-semialdehyde from L-glutamate
Step 1 of 2: glutamate 5-kinase (EC 2.7.2.11). Genes: proB (EQU24_19105, A0A4P9URJ9)
  L-glutamate + ATP = L-glutamyl 5-phosphate + ADP [RHEA:14877]
Step 2 of 2: glutamate-5-semialdehyde dehydrogenase (EC 1.2.1.41). Genes: proA (EQU24_13755, A0A4V1IK01), proA (EQU24_17060, A0A4V1IK59)
  L-glutamate 5-semialdehyde + phosphate + NADP(+) = L-glutamyl 5-phosphate + NADPH + H(+) [RHEA:19541]

Sub-pathway: L-proline from L-glutamate 5-semialdehyde
Step 1 of 1: pyrroline-5-carboxylate reductase (EC 1.5.1.2). Genes: proC (EQU24_00765, A0A4P9UIT1)
  L-proline + NAD(+) = (S)-1-pyrroline-5-carboxylate + NADH + 2 H(+) [RHEA:14105]
  L-proline + NADP(+) = (S)-1-pyrroline-5-carboxylate + NADPH + 2 H(+) [RHEA:14109]
